One subsystem of 16bestgem Chordaria linearis, a genome-scale metabolic model of Chordaria linearis: 4 reactions and 13 genes.

1. RXN-20514
   a 1-arachidonoyl-2-acyl-sn-glycerol 3-phosphate + H2O -> a 1-arachidonoyl-2-acyl-sn-glycerol + phosphate  (cytosol)
   Genes: (C_linearis_contig15_3226_1) or (C_linearis_contig109_1109_1) or (C_linearis_contig44_10845_1) or (C_linearis_contig11_1277_1) or (C_linearis_contig48_11243_1) or (C_linearis_contig65_13820_1) or (C_linearis_contig5_11480_1) or (C_linearis_contig11_1277_1 and C_linearis_contig44_10845_1)

2. diacylglycerol cholinephosphotransferase
   a 1-arachidonoyl-2-acyl-sn-glycerol + CDP-choline -> a 1-arachidonoyl-2-acyl-sn-glycero-3-phosphocholine + CMP + H+  (cytosol)
   Genes: (C_linearis_contig8_15514_1) or (C_linearis_contig91_16841_1) or (C_linearis_contig20_5107_1) or (C_linearis_contig43_10618_1)

3. RXN-20551
   H2O + a 2-lyso-(N-arachidonoyl)ethanolamine plasmalogen -> a 1-O-(alk-1-enyl)-sn-3-phosphoglycerol + anandamide + H+  (cytosol)
   Genes: C_linearis_contig5_11547_1

4. RXN-20553
   an N-(arachidonoyl)ethanolamine plasmalogen + H2O -> a 2-acyl-1-Z-alk-1-enyl-sn-glycerol 3-phosphoate + anandamide + H+  (cytosol)
   Genes: C_linearis_contig21_5345_1

Subsystem: anandamide biosynthesis II